Proteasome - Demequina sediminis
KEGG pathway dss03050
Organism: Demequina sediminis (Prokaryotes > Bacteria > Actinomycetota > Demequina)
Genes are placed on KEGG's reference pathway by orthology. The organism may not use every step.
Only part of this genome's gene assignments is listed here.
Class: Genetic Information Processing > Folding, sorting and degradation

[Genes]
* arc (GCM25873_09830): proteasome-associated ATPase [K13527]
